Thiamine metabolism - Pseudomonas sp. StFLB209
KEGG pathway pses00730
Organism: Pseudomonas sp. StFLB209 (Prokaryotes > Bacteria > other Gammaproteobacteria > Pseudomonas)
The steps and any description are KEGG's general ones. This genome's genes are matched to them by orthology.
Class: Metabolism > Metabolism of cofactors and vitamins

[Thiamine biosynthesis, prokaryotes, AIR (+ DXP/glycine) => TMP/TPP (module M00895, partly present)]
(1) Sulfur-carrier protein => Adenylyl-[sulfur-carrier protein]. Reaction R07459. No gene is listed for this step.
(2) Adenylyl-[sulfur-carrier protein] => Thiocarboxy-[sulfur-carrier protein]. [Enzyme]-S-sulfanylcysteine + Adenylyl-[sulfur-carrier protein] + Reduced acceptor <=> AMP + Thiocarboxy-[sulfur-carrier protein] + [Enzyme]-cysteine + Acceptor (R07461, EC 2.8.1.4). Catalysed by tRNA uracil 4-sulfurtransferase: PSCI_2158.
(3) New starting compound: Glycine => Iminoglycine. Glycine + Oxygen <=> Iminoglycine + Hydrogen peroxide (R07463, EC 1.4.3.19). Catalysed by glycine oxidase: PSCI_1009.
(4) 1-Deoxy-D-xylulose 5-phosphate + Iminoglycine + Thiocarboxy-[sulfur-carrier protein] => 2-[(2R,5Z)-2-Carboxy-4-methylthiazol-5(2H)-ylidene]ethyl phosphate. 1-Deoxy-D-xylulose 5-phosphate + Iminoglycine + Thiocarboxy-[sulfur-carrier protein] <=> 2-[(2R,5Z)-2-Carboxy-4-methylthiazol-5(2H)-ylidene]ethyl phosphate + Sulfur-carrier protein + 2 H2O (R10247, EC 2.8.1.10). Catalysed by thiazole synthase: thiG (PSCI_2189).
(5) 2-[(2R,5Z)-2-Carboxy-4-methylthiazol-5(2H)-ylidene]ethyl phosphate => 2-(2-Carboxy-4-methylthiazol-5-yl)ethyl phosphate. Reaction R09977. No gene is listed for this step.
(6) New starting compound: Aminoimidazole ribotide => 4-Amino-2-methyl-5-(phosphooxymethyl)pyrimidine. Aminoimidazole ribotide + S-Adenosyl-L-methionine <=> 4-Amino-2-methyl-5-(phosphooxymethyl)pyrimidine + 5'-Deoxyadenosine + L-Methionine + Formate + CO (R03472, EC 4.1.99.17). Catalysed by phosphomethylpyrimidine synthase: PSCI_2334.
(7) 4-Amino-2-methyl-5-(phosphooxymethyl)pyrimidine => 4-Amino-5-hydroxymethyl-2-methylpyrimidine diphosphate. ATP + 4-Amino-2-methyl-5-(phosphooxymethyl)pyrimidine <=> ADP + 4-Amino-5-hydroxymethyl-2-methylpyrimidine diphosphate (R04509, EC 2.7.4.7). Catalysed by hydroxymethylpyrimidine/phosphomethylpyrimidine kinase: PSCI_2600.
(8) 4-Amino-5-hydroxymethyl-2-methylpyrimidine diphosphate + 2-(2-Carboxy-4-methylthiazol-5-yl)ethyl phosphate => Thiamin monophosphate. 4-Amino-5-hydroxymethyl-2-methylpyrimidine diphosphate + 2-(2-Carboxy-4-methylthiazol-5-yl)ethyl phosphate <=> Thiamin monophosphate + Diphosphate + CO2 (R10712, EC 2.5.1.3). Catalysed by thiamine-phosphate pyrophosphorylase: thiE (PSCI_2599).
(9) Thiamin monophosphate => Thiamin diphosphate. ATP + Thiamin monophosphate <=> ADP + Thiamin diphosphate (R00617, EC 2.7.4.16). Catalysed by thiamine-monophosphate kinase: PSCI_1135.

[Thiamine salvage pathway, HMP/HET => TMP (module M00899, partly present)]
(1) 5-(2-Hydroxyethyl)-4-methylthiazole => 4-Methyl-5-(2-phosphooxyethyl)thiazole. Reaction R04448. No gene is listed for this step.
(2) New starting compound: 4-Amino-5-hydroxymethyl-2-methylpyrimidine => 4-Amino-2-methyl-5-(phosphooxymethyl)pyrimidine. ATP + 4-Amino-5-hydroxymethyl-2-methylpyrimidine <=> ADP + 4-Amino-2-methyl-5-(phosphooxymethyl)pyrimidine (R03471, EC 2.7.1.49). Catalysed by hydroxymethylpyrimidine/phosphomethylpyrimidine kinase: PSCI_2600.
(3) 4-Amino-2-methyl-5-(phosphooxymethyl)pyrimidine => 4-Amino-5-hydroxymethyl-2-methylpyrimidine diphosphate. Reaction R04509 (PSCI_2600), as in step 7 of module M00895.
(4) 4-Amino-5-hydroxymethyl-2-methylpyrimidine diphosphate + 4-Methyl-5-(2-phosphooxyethyl)thiazole => Thiamin monophosphate. 4-Amino-5-hydroxymethyl-2-methylpyrimidine diphosphate + 4-Methyl-5-(2-phosphooxyethyl)thiazole <=> Diphosphate + Thiamin monophosphate (R03223, EC 2.5.1.3). Catalysed by thiamine-phosphate pyrophosphorylase: thiE.

[Further reactions]
* Thiamin monophosphate => Thiamine. Thiamin monophosphate + H2O <=> Thiamine + Orthophosphate (R02135, EC 3.1.3.100). Catalysed by ribosome biogenesis GTPase / thiamine phosphate phosphatase: PSCI_2354.
* Thiamin diphosphate => Thiamin monophosphate. Thiamin diphosphate + H2O <=> Thiamin monophosphate + Orthophosphate (R00615, EC 3.6.1.-). Catalysed by ribosome biogenesis GTPase / thiamine phosphate phosphatase: PSCI_2354.
* Thiamin diphosphate => Thiamin triphosphate. Thiamin diphosphate + ADP <=> Thiamin triphosphate + AMP (R11319, EC 2.7.4.3). Catalysed by adenylate kinase: adk (PSCI_0111).
* Thiamine => 4-Amino-5-hydroxymethyl-2-methylpyrimidine + 5-(2-Hydroxyethyl)-4-methylthiazole. Thiamine + H2O <=> 4-Amino-5-hydroxymethyl-2-methylpyrimidine + 5-(2-Hydroxyethyl)-4-methylthiazole + H+ (R02133, EC 3.5.99.2). Catalysed by thiaminase (transcriptional activator TenA): PSCI_5224, PSCI_5225.
* 4-Amino-5-aminomethyl-2-methylpyrimidine => 4-Amino-5-hydroxymethyl-2-methylpyrimidine. 4-Amino-5-aminomethyl-2-methylpyrimidine + H2O <=> 4-Amino-5-hydroxymethyl-2-methylpyrimidine + Ammonia (R09993, EC 3.5.99.2). Catalysed by thiaminase (transcriptional activator TenA): PSCI_5224, PSCI_5225.
* D-Glyceraldehyde 3-phosphate + Pyruvate => 1-Deoxy-D-xylulose 5-phosphate. Pyruvate + D-Glyceraldehyde 3-phosphate <=> 1-Deoxy-D-xylulose 5-phosphate + CO2 (R05636, EC 2.2.1.7). Catalysed by 1-deoxy-D-xylulose-5-phosphate synthase: PSCI_1130.
* [Enzyme]-cysteine + L-Cysteine => [Enzyme]-S-sulfanylcysteine. [Enzyme]-cysteine + L-Cysteine <=> [Enzyme]-S-sulfanylcysteine + L-Alanine (R07460, EC 2.8.1.7). Catalysed by cysteine desulfurase: PSCI_0567, iscS-1 (PSCI_0439), PSCI_5447.
